MapMan bin: Cell wall organisation > lignin > monolignol glycosylation and deglycosylation > coniferin beta-glucosidase
Species: Musa acuminata
Database: MapMan bin assignment (PLAZA 5.0)
Identifier: 21.6.3.2
Parent bin: Cell wall organisation > lignin > monolignol glycosylation and deglycosylation

Genes assigned to this bin (3):
- Ma04_g35340
- Ma08_g15020
- Ma11_g06280
